# Glycerophospholipid metabolism - Melissococcus plutonius ATCC 35311
KEGG pathway mps00564
Organism: Melissococcus plutonius ATCC 35311 (Prokaryotes > Bacteria > Bacilli > Melissococcus)
Projected from a reference pathway through KEGG orthologs, so not all of it need apply to this organism.
Class: Metabolism > Lipid metabolism

[Reactions]
* Phosphatidate => CDP-diacylglycerol. CTP + Phosphatidate <=> Diphosphate + CDP-diacylglycerol (R01799, EC 2.7.7.41). Catalysed by phosphatidate cytidylyltransferase: MPTP_1216.
* 1,2-Diacyl-sn-glycerol => Phosphatidate. ATP + 1,2-Diacyl-sn-glycerol <=> ADP + Phosphatidate (R02240, EC 2.7.1.107). Catalysed by diacylglycerol kinase (ATP): MPTP_0665.
* sn-Glycero-3-phosphocholine => sn-Glycerol 3-phosphate + Choline. sn-Glycero-3-phosphocholine + H2O <=> Choline + sn-Glycerol 3-phosphate (R01030, EC 3.1.4.46). Catalysed by glycerophosphoryl diester phosphodiesterase: MPTP_1030.
* sn-Glycerol 3-phosphate <=> Glycerone phosphate. sn-Glycerol 3-phosphate + NAD+ <=> Glycerone phosphate + NADH + H+ (R00842, EC 1.1.1.94). Catalysed by glycerol-3-phosphate dehydrogenase (NAD(P)+): MPTP_0933.
* sn-Glycerol 3-phosphate <=> Glycerone phosphate. sn-Glycerol 3-phosphate + NADP+ <=> Glycerone phosphate + NADPH + H+ (R00844, EC 1.1.1.94). Catalysed by glycerol-3-phosphate dehydrogenase (NAD(P)+): MPTP_0933.
* sn-Glycerol 3-phosphate => 1-Acyl-sn-glycerol 3-phosphate. Acyl phosphate + sn-Glycerol 3-phosphate <=> 1-Acyl-sn-glycerol 3-phosphate + Orthophosphate (R12241, EC 2.3.1.275). Catalysed by acyl phosphate:glycerol-3-phosphate acyltransferase: MPTP_1114.
* sn-Glycero-3-phosphoethanolamine => Ethanolamine + sn-Glycerol 3-phosphate. sn-Glycero-3-phosphoethanolamine + H2O <=> Ethanolamine + sn-Glycerol 3-phosphate (R01470, EC 3.1.4.46). Catalysed by glycerophosphoryl diester phosphodiesterase: MPTP_1030.
* CDP-diacylglycerol => Phosphatidylglycerophosphate. CDP-diacylglycerol + sn-Glycerol 3-phosphate <=> CMP + Phosphatidylglycerophosphate (R01801, EC 2.7.8.5). Catalysed by CDP-diacylglycerol---glycerol-3-phosphate 3-phosphatidyltransferase: MPTP_0125.
* Phosphatidylglycerol => Cardiolipin. 2 Phosphatidylglycerol <=> Cardiolipin + Glycerol (R07390, EC 2.7.8.-). Catalysed by cardiolipin synthase A/B: MPTP_0921.
